MapMan bin: Chromatin organisation > post-translational histone modification > histone arginine methylation > histone methylase (PRMT4)
Species: Anthoceros agrestis
Database: MapMan bin assignment (PLAZA 5.0)
Identifier: 12.3.4.2
Parent bin: Chromatin organisation > post-translational histone modification > histone arginine methylation

Genes assigned to this bin (1):
- AagrBONN_evm.TU.Sc2ySwM_228.3515
